One subsystem of EMBL GEMs Shewanella baltica OS678, a genome-scale metabolic model of Shewanella baltica OS678: 128 reactions and 79 genes.
The model file names no subsystems; reactions are grouped by the subsystem or pathway that their identifiers have in BiGG, VMH, KEGG or MetaCyc, so a group may be only a fragment of its pathway.

1. 2',3'-cyclic-nucleotide phosphodiesterase (UMP) (periplasm), EC 3.1.4.16
   2',3'-Cyclic UMP + H2O → 3'-UMP + H+  (periplasm)
   Genes: SBAL678_RS37155 [WP_012197289_1]

2. 3'-nucleotidase (UMP) (periplasm), EC 3.1.3.6
   3'-UMP + H2O → Phosphate + Uridine  (periplasm)
   Genes: SBAL678_RS37155 [WP_012197289_1]

3. 2',3'-cyclic-nucleotide phosphodiesterase (CMP) (periplasm), EC 3.1.4.16
   2',3'-Cyclic CMP + H2O → 3'-cmp + H+  (periplasm)
   Genes: SBAL678_RS37155 [WP_012197289_1]

4. 3'-nucleotidase (CMP) (periplasm), EC 3.1.3.6
   3'-cmp + H2O → Cytidine + Phosphate  (periplasm)
   Genes: SBAL678_RS37155 [WP_012197289_1]

5. 2',3'-cyclic-nucleotide phosphodiesterase (AMP) (periplasm), EC 3.1.4.16
   2',3'-Cyclic AMP + H2O → 3'-AMP + H+  (periplasm)
   Genes: SBAL678_RS37155 [WP_012197289_1]

6. 3'-nucleotidase (AMP) (periplasm), EC 3.1.3.6
   3'-AMP + H2O → Adenosine + Phosphate  (periplasm)
   Genes: SBAL678_RS37155 [WP_012197289_1]

7. 2',3'-cyclic-nucleotide phosphodiesterase (GMP) (periplasm), EC 3.1.4.16
   2',3'-Cyclic GMP + H2O → 3'-GMP + H+  (periplasm)
   Genes: SBAL678_RS37155 [WP_012197289_1]

8. 3'-nucleotidase (GMP) (periplasm), EC 3.1.3.6
   3'-GMP + H2O → Guanosine + Phosphate  (periplasm)
   Genes: SBAL678_RS37155 [WP_012197289_1]

9. Adenylate kinase, EC 2.7.4.3
   AMP + ATP ⇌ 2 ADP  (cytosol)
   Genes: adk [WP_006082054_1]

10. Adentylate kinase (GTP), EC 2.7.4.4
   AMP + GTP ⇌ ADP + GDP  (cytosol)
   Genes: adk [WP_006082054_1]

11. Adenylate cyclase, EC 4.6.1.1
   ATP → CAMP + Diphosphate  (cytosol)
   Genes: cyaB [WP_006085963_1] or SBAL678_RS26710 [WP_006086130_1] or SBAL678_RS24780 [WP_006086534_1] or SBAL678_RS44120 [WP_012197714_1]

12. 3',5'-cyclic-nucleotide phosphodiesterase, EC 3.1.4.53
   CAMP + H2O → AMP + H+  (cytosol)
   Genes: csrD [WP_006087057_1] or SBAL678_RS35135 [WP_012089249_1] or SBAL678_RS40180 [WP_014358069_1]

13. ADPribose diphosphatase, EC 3.6.1.13
   ADPribose + H2O → AMP + 2 H+ + Alpha-D-Ribose 5-phosphate  (cytosol)
   Genes: nudF [WP_006086045_1] or nudE [WP_006087513_1] or SBAL678_RS43730 [WP_012197693_1]

14. Ap4A synthetase, EC 2.7.7
   2 ATP + H+ → P1,P4-Bis(5'-adenosyl) tetraphosphate + Diphosphate  (cytosol)
   Genes: lysS [WP_006080389_1]

15. Ap4A hydrolase, EC 3.6.1.41
   P1,P4-Bis(5'-adenosyl) tetraphosphate + H2O → 2 ADP + 2 H+  (cytosol)
   Genes: SBAL678_RS28855 [WP_012196754_1]

16. ATP amine hydrolysis (spontaneous), EC 3.5.4.18
   ATP + H+ + H2O → ITP + Ammonium  (cytosol)
   Genes: none (spontaneous)

17. Adentylate kinase (ITP)
   AMP + ITP ⇌ ADP + IDP  (cytosol)
   Genes: adk [WP_006082054_1]

18. Nucleoside-triphosphatase (ITP), EC 3.6.1.5
   H2O + ITP → H+ + IDP + Phosphate  (cytosol)
   Genes: rsgA [WP_006080042_1] or yjjX [WP_006084035_1]

19. Nucleoside triphosphate pyrophosphorylase (itp), EC 3.6.1.8
   H2O + ITP → H+ + IMP + Diphosphate  (cytosol)
   Genes: rdgB [WP_006085707_1]

20. 5'-nucleotidase (IMP), EC 3.1.3.5
   H2O + IMP → Inosine + Phosphate  (cytosol)
   Genes: ushA [WP_006086184_1] or surE [WP_012197443_1]

21. Insosine kinase, EC 2.7.1.73
   ATP + Inosine → ADP + H+ + IMP  (cytosol)
   Genes: SBAL678_RS36670 [WP_006086215_1]

22. Purine-nucleoside phosphorylase (Inosine), EC 2.4.2.15
   Inosine + Phosphate ⇌ Hypoxanthine + Alpha-D-Ribose 1-phosphate  (cytosol)
   Genes: deoD [WP_006086929_1] or xapA [WP_012197414_1]

23. Hypoxanthine dehydrogenase, EC 1.17.1.4
   H2O + Hypoxanthine + Nicotinamide adenine dinucleotide → H+ + Nicotinamide adenine dinucleotide - reduced + Xanthine  (cytosol)
   Genes: SBAL678_RS37580 [WP_006085451_1] or SBAL678_RS28490 [WP_006085888_1] or WP_086012293.1

24. Purine-nucleoside phosphorylase (Xanthosine), EC 2.4.2.1
   Phosphate + Xanthosine ⇌ Alpha-D-Ribose 1-phosphate + Xanthine  (cytosol)
   Genes: deoD [WP_006086929_1] or xapA [WP_012197414_1]

25. Purine-nucleoside phosphorylase (Adenosine), EC 2.4.2.1
   Adenosine + Phosphate ⇌ Adenine + Alpha-D-Ribose 1-phosphate  (cytosol)
   Genes: deoD [WP_006086929_1] or xapA [WP_012197414_1]

26. Adenine phosphoribosyltransferase, EC 2.4.2.8
   Adenine + 5-Phospho-alpha-D-ribose 1-diphosphate → AMP + Diphosphate  (cytosol)
   Genes: apt [WP_086010671_1]

27. Purine-nucleoside phosphorylase (Deoxyadenosine), EC 2.4.2.1
   Deoxyadenosine + Phosphate ⇌ 2-Deoxy-D-ribose 1-phosphate + Adenine  (cytosol)
   Genes: deoD [WP_006086929_1] or xapA [WP_012197414_1]

28. Deoxyuridine phosphorylase, EC 2.4.2.4
   Deoxyuridine + Phosphate ⇌ 2-Deoxy-D-ribose 1-phosphate + Uracil  (cytosol)
   Genes: deoD [WP_006086929_1] or deoA [WP_006086930_1]

29. Purine-nucleoside phosphorylase (Deoxyguanosine), EC 2.4.2.4
   Deoxyguanosine + Phosphate ⇌ 2-Deoxy-D-ribose 1-phosphate + Guanine  (cytosol)
   Genes: deoD [WP_006086929_1] or xapA [WP_012197414_1]

30. Purine-nucleoside phosphorylase (Deoxyinosine), EC 2.4.2.4
   Deoxyinosine + Phosphate ⇌ 2-Deoxy-D-ribose 1-phosphate + Hypoxanthine  (cytosol)
   Genes: deoD [WP_006086929_1] or xapA [WP_012197414_1]

31. Thymidine phosphorylase, EC 2.4.2.4
   Phosphate + Thymidine ⇌ 2-Deoxy-D-ribose 1-phosphate + Thymine  (cytosol)
   Genes: deoA [WP_006086930_1]

32. Hypoxanthine phosphoribosyltransferase (Hypoxanthine), EC 2.4.2.8
   Hypoxanthine + 5-Phospho-alpha-D-ribose 1-diphosphate → IMP + Diphosphate  (cytosol)
   Genes: SBAL678_RS42515 [WP_006080219_1] or hpt [WP_011845844_1]

33. Guanine phosphoribosyltransferase, EC 2.4.2.8
   Guanine + 5-Phospho-alpha-D-ribose 1-diphosphate → GMP + Diphosphate  (cytosol)
   Genes: SBAL678_RS42515 [WP_006080219_1] or hpt [WP_011845844_1]

34. Guanylate kinase (GMP:ATP), EC 2.7.4.8
   ATP + GMP ⇌ ADP + GDP  (cytosol)
   Genes: gmk [WP_006079843_1]

35. 5'-nucleotidase (GMP), EC 3.1.3.5
   GMP + H2O → Guanosine + Phosphate  (cytosol)
   Genes: ushA [WP_006086184_1] or SBAL678_RS39270 [WP_012197405_1] or surE [WP_012197443_1]

36. Guanosine kinase, EC 2.7.1.73
   ATP + Guanosine → ADP + GMP + H+  (cytosol)
   Genes: SBAL678_RS36670 [WP_006086215_1]

37. Purine-nucleoside phosphorylase (Guanosine), EC 2.4.2.15
   Guanosine + Phosphate ⇌ Guanine + Alpha-D-Ribose 1-phosphate  (cytosol)
   Genes: deoD [WP_006086929_1] or xapA [WP_012197414_1]

38. Pyrimidine-nucleoside phosphorylase (uracil), EC 2.4.2.3
   Phosphate + Uridine ⇌ Alpha-D-Ribose 1-phosphate + Uracil  (cytosol)
   Genes: udp [WP_006083287_1]

39. Uracil phosphoribosyltransferase, EC 2.4.2.9
   5-Phospho-alpha-D-ribose 1-diphosphate + Uracil → Diphosphate + UMP  (cytosol)
   Genes: upp [WP_006081245_1]

40. 5'-nucleotidase (UMP), EC 3.1.3.5
   H2O + UMP → Phosphate + Uridine  (cytosol)
   Genes: SBAL678_RS44085 [WP_006083419_1] or ushA [WP_006086184_1] or SBAL678_RS39270 [WP_012197405_1] or surE [WP_012197443_1] or yjjG [WP_086012224_1]

41. Uridine kinase (GTP:Uridine), EC 2.7.1.48
   GTP + Uridine → GDP + H+ + UMP  (cytosol)
   Genes: udk [WP_006081926_1]

42. UMP kinase, EC 2.7.4.4
   ATP + UMP ⇌ ADP + UDP  (cytosol)
   Genes: pyrH [WP_006080981_1] or cmk [WP_006081720_1]

43. Xanthine dehydrogenase, EC 1.17.1.4
   H2O + Nicotinamide adenine dinucleotide + Xanthine → H+ + Nicotinamide adenine dinucleotide - reduced + Urate  (cytosol)
   Genes: SBAL678_RS37580 [WP_006085451_1] or SBAL678_RS28490 [WP_006085888_1] or WP_086012293.1

44. Xanthine phosphoribosyltransferase, EC 2.4.2.8
   5-Phospho-alpha-D-ribose 1-diphosphate + Xanthine → Diphosphate + Xanthosine 5'-phosphate  (cytosol)
   Genes: SBAL678_RS42515 [WP_006080219_1]

45. 5'-nucleotidase (XMP), EC 3.1.3.5
   H2O + Xanthosine 5'-phosphate → Phosphate + Xanthosine  (cytosol)
   Genes: ushA [WP_006086184_1] or SBAL678_RS39270 [WP_012197405_1] or surE [WP_012197443_1]

46. Cytosine deaminase, EC 3.5.4.1
   Cytosine + H+ + H2O → Ammonium + Uracil  (cytosol)
   Genes: SBAL678_RS39675 [WP_012197416_1]

47. Cytidylate kinase (CMP), EC 2.7.4.25
   ATP + CMP ⇌ ADP + CDP  (cytosol)
   Genes: cmk [WP_006081720_1]

48. Nucleoside-diphosphate kinase (ATP:CDP), EC 2.7.4.6
   ATP + CDP ⇌ ADP + CTP  (cytosol)
   Genes: ndk [WP_006081848_1] or adk [WP_006082054_1]

49. Nucleoside-triphosphatase (CTP), EC 3.6.1.5
   CTP + H2O → CDP + H+ + Phosphate  (cytosol)
   Genes: rsgA [WP_006080042_1]

50. Ribonucleoside-diphosphate reductase (CDP), EC 1.17.4.1
   CDP + Reduced thioredoxin → DCDP + H2O + Oxidized thioredoxin  (cytosol)
   Genes: trxA [WP_006083360_1] or (nrdB [WP_006081731_1] and nrdA [WP_006086770_1]) or (nrdB [WP_006081731_1] and trxA [WP_006083360_1] and nrdA [WP_006086770_1]) or (nrdB [WP_006081731_1] and SBAL678_RS36685 [WP_006086213_1] and nrdA [WP_006086770_1]) or (nrdB [WP_006081731_1] and SBAL678_RS33170 [WP_006086408_1] and nrdA [WP_006086770_1])

51. Cytidylate kinase (dCMP), EC 2.7.4.25
   ATP + DCMP ⇌ ADP + DCDP  (cytosol)
   Genes: cmk [WP_006081720_1]

52. Nucleoside-diphosphate kinase (ATP:dCDP), EC 2.7.4.6
   ATP + DCDP ⇌ ADP + DCTP  (cytosol)
   Genes: ndk [WP_006081848_1] or adk [WP_006082054_1]

53. DCTP deaminase, EC 3.5.4.13
   DCTP + H+ + H2O → DUTP + Ammonium  (cytosol)
   Genes: dcd [WP_006081925_1]

54. DUTP diphosphatase, EC 3.6.1.23
   DUTP + H2O → DUMP + H+ + Diphosphate  (cytosol)
   Genes: dut [WP_006086674_1]

55. 5'-nucleotidase (dUMP), EC 3.1.3.89
   DUMP + H2O → Deoxyuridine + Phosphate  (cytosol)
   Genes: SBAL678_RS44085 [WP_006083419_1] or ushA [WP_006086184_1] or yfbR [WP_006087181_1] or SBAL678_RS39270 [WP_012197405_1] or surE [WP_012197443_1] or yjjG [WP_086012224_1]

56. Deoxyuridine kinase (ATP:Deoxyuridine), EC 2.7.1.21
   ATP + Deoxyuridine → ADP + DUMP + H+  (cytosol)
   Genes: SBAL678_RS38460 [WP_006082333_1]

57. Thymidylate synthase, EC 2.1.1.45
   DUMP + 5,10-Methylenetetrahydrofolate → 7,8-Dihydrofolate + DTMP  (cytosol)
   Genes: thyA [WP_006085062_1] or SBAL678_RS35435 [WP_006086772_1]

58. DTMP kinase, EC 2.7.4.9
   ATP + DTMP ⇌ ADP + DTDP  (cytosol)
   Genes: tmk [WP_006081922_1]

59. Nucleoside-diphosphate kinase (ATP:dTDP), EC 2.7.4.6
   ATP + DTDP ⇌ ADP + DTTP  (cytosol)
   Genes: ndk [WP_006081848_1] or adk [WP_006082054_1]

60. Nucleoside triphosphate pyrophosphorylase (dttp), EC 3.6.1.19
   DTTP + H2O → DTMP + H+ + Diphosphate  (cytosol)
   Genes: mazG [WP_012197446_1]

61. 5'-nucleotidase (dTMP), EC 3.1.3.89
   DTMP + H2O → Phosphate + Thymidine  (cytosol)
   Genes: SBAL678_RS44085 [WP_006083419_1] or ushA [WP_006086184_1] or yfbR [WP_006087181_1] or SBAL678_RS39270 [WP_012197405_1] or surE [WP_012197443_1] or yjjG [WP_086012224_1]

62. Thymidine kinase (ATP:thymidine), EC 2.7.1.21
   ATP + Thymidine → ADP + DTMP + H+  (cytosol)
   Genes: SBAL678_RS38460 [WP_006082333_1]

63. Uridylate kinase (dUMP), EC 2.7.4.9
   ATP + DUMP ⇌ ADP + DUDP  (cytosol)
   Genes: pyrH [WP_006080981_1]

64. Nucleoside-diphosphate kinase (ATP:dUDP), EC 2.7.4.6
   ATP + DUDP ⇌ ADP + DUTP  (cytosol)
   Genes: ndk [WP_006081848_1] or adk [WP_006082054_1]

65. Nucleoside triphosphate pyrophosphorylase (dctp), EC 3.6.1.65
   DCTP + H2O → DCMP + H+ + Diphosphate  (cytosol)
   Genes: mazG [WP_012197446_1] or SBAL678_RS43730 [WP_012197693_1]

66. 5'-nucleotidase (dCMP), EC 3.1.3.89
   DCMP + H2O → Deoxycytidine + Phosphate  (cytosol)
   Genes: ushA [WP_006086184_1] or yfbR [WP_006087181_1] or SBAL678_RS39270 [WP_012197405_1] or surE [WP_012197443_1]

67. Deoxycytidine deaminase, EC 3.5.4.5
   Deoxycytidine + H+ + H2O → Deoxyuridine + Ammonium  (cytosol)
   Genes: cdd [WP_006087443_1]

68. Nucleoside triphosphate pyrophosphorylase (ctp), EC 3.6.1.8
   CTP + H2O → CMP + H+ + Diphosphate  (cytosol)
   Genes: mazG [WP_012197446_1] or SBAL678_RS43730 [WP_012197693_1]

69. Ribonucleoside triphosphate reductase  CTP, EC 1.17.4.2
   CTP + Reduced thioredoxin → DCTP + H2O + Oxidized thioredoxin  (cytosol)
   Genes: nrdD [WP_006087421_1] or SBAL678_RS45450 [WP_012197815_1]

70. Ribonucleoside-triphosphate reductase (CTP) (flavodoxin)
   CTP + Flavodoxin (reduced) - obsolete → DCTP + H2O + Flavodoxin (oxidized) - obsolete  (cytosol)
   Genes: (fldA [WP_006081576_1] and nrdD [WP_006087421_1]) or (SBAL678_RS42735 [WP_006080159_1] and fldA [WP_006081576_1] and nrdD [WP_006087421_1] and nrdG [WP_037391580_1])

71. Ribonucleoside-triphosphate reductase (CTP) (flavodoxin)
   CTP + 2 Flavodoxin reduced + 2 H+ → DCTP + 2 Flavodoxin semi oxidized + H2O  (cytosol)
   Genes: (fldA [WP_006081576_1] and nrdD [WP_006087421_1]) or (SBAL678_RS42735 [WP_006080159_1] and fldA [WP_006081576_1] and nrdD [WP_006087421_1] and nrdG [WP_037391580_1])

72. Diguanylate cyclase
   2 GTP → 2 Diphosphate + Cyclic diguanosine monophosphate  (cytosol)
   Genes: SBAL678_RS43325 [WP_006084239_1] or SBAL678_RS44395 [WP_006084456_1] or SBAL678_RS45350 [WP_006084635_1] or SBAL678_RS30555 [WP_006085175_1] or dgcS [WP_006085258_1] or SBAL678_RS26845 [WP_006086104_1] or SBAL678_RS24810 [WP_006086542_1] or SBAL678_RS24890 [WP_006086561_1] or SBAL678_RS24970 [WP_006086577_1] or SBAL678_RS35510 [WP_006086783_1] or WP_006087303.1 or WP_012196580.1 or SBAL678_RS39330 [WP_012197406_1] or SBAL678_RS45415 [WP_012197809_1] or WP_086012312.1

73. GTP amine hydrolysis (spontaneous)
   GTP + H+ + H2O → Ammonium + XTP  (cytosol)
   Genes: none (spontaneous)

74. Nucleoside triphosphate pyrophosphorylase (xtp), EC 3.6.1.66
   H2O + XTP → H+ + Diphosphate + Xanthosine 5'-phosphate  (cytosol)
   Genes: rdgB [WP_006085707_1]

75. Guanylate cyclase, EC 4.6.1.2
   GTP → 3',5'-Cyclic GMP + Diphosphate  (cytosol)
   Genes: SBAL678_RS24780 [WP_006086534_1]

76. 3',5'-cyclic-nucleotide phosphodiesterase, EC 3.1.4.35
   3',5'-Cyclic GMP + H2O → GMP + H+  (cytosol)
   Genes: csrD [WP_006087057_1] or SBAL678_RS35135 [WP_012089249_1]

77. Linear diguanylate phosphodiesterase
   H2O + 5-Phosphoguanylyl(3->5)guanosine → 2 GMP + H+  (cytosol)

78. Nucleoside-diphosphate kinase (ATP:GDP), EC 2.7.4.6
   ATP + GDP ⇌ ADP + GTP  (cytosol)
   Genes: ndk [WP_006081848_1] or adk [WP_006082054_1]

79. Nucleoside-diphosphate kinase (ATP:UDP), EC 2.7.4.6
   ATP + UDP ⇌ ADP + UTP  (cytosol)
   Genes: ndk [WP_006081848_1] or adk [WP_006082054_1]

80. Nucleoside triphosphate pyrophosphorylase (utp), EC 3.6.1.8
   H2O + UTP → H+ + Diphosphate + UMP  (cytosol)
   Genes: mazG [WP_012197446_1]

81. Ribonucleoside triphosphate reductase  UTP, EC 1.17.4.2
   Reduced thioredoxin + UTP → DUTP + H2O + Oxidized thioredoxin  (cytosol)
   Genes: nrdD [WP_006087421_1] or SBAL678_RS45450 [WP_012197815_1]

82. Ribonucleoside-triphosphate reductase (UTP) (flavodoxin)
   UTP + Flavodoxin (reduced) - obsolete → DUTP + H2O + Flavodoxin (oxidized) - obsolete  (cytosol)
   Genes: (fldA [WP_006081576_1] and nrdD [WP_006087421_1]) or (SBAL678_RS42735 [WP_006080159_1] and fldA [WP_006081576_1] and nrdD [WP_006087421_1] and nrdG [WP_037391580_1])

83. Ribonucleoside-triphosphate reductase (UTP) (flavodoxin)
   2 Flavodoxin reduced + 2 H+ + UTP → DUTP + 2 Flavodoxin semi oxidized + H2O  (cytosol)
   Genes: (fldA [WP_006081576_1] and nrdD [WP_006087421_1]) or (SBAL678_RS42735 [WP_006080159_1] and fldA [WP_006081576_1] and nrdD [WP_006087421_1] and nrdG [WP_037391580_1])

84. Nicotinate-nucleotide adenylyltransferase, EC 2.7.7.18
   ATP + H+ + Nicotinate D-ribonucleotide ⇌ Deamino-NAD+ + Diphosphate  (cytosol)
   Genes: nadD [WP_012197527_1]

85. 5'-nucleotidase (XMP), EC 3.1.3.5
   H2O + Xanthosine 5'-phosphate → Phosphate + Xanthosine  (periplasm)
   Genes: ushA [WP_006086184_1]

86. 5'-nucleotidase (IMP), EC 3.1.3.5
   H2O + IMP → Inosine + Phosphate  (periplasm)
   Genes: ushA [WP_006086184_1]

87. 5'-nucleotidase (dIMP) (periplasm)
   DIMP + H2O → Deoxyinosine + Phosphate  (periplasm)
   Genes: ushA [WP_006086184_1]

88. 5'-nucleotidase (dUMP), EC 3.1.3.89
   DUMP + H2O → Deoxyuridine + Phosphate  (periplasm)
   Genes: ushA [WP_006086184_1]

89. 5'-nucleotidase (UMP), EC 3.1.3.5
   H2O + UMP → Phosphate + Uridine  (periplasm)
   Genes: ushA [WP_006086184_1]

90. 5'-nucleotidase (dCMP), EC 3.1.3.89
   DCMP + H2O → Deoxycytidine + Phosphate  (periplasm)
   Genes: ushA [WP_006086184_1]

91. 5'-nucleotidase (CMP), EC 3.1.3.91
   CMP + H2O → Cytidine + Phosphate  (cytosol)
   Genes: ushA [WP_006086184_1] or SBAL678_RS39270 [WP_012197405_1] or surE [WP_012197443_1]

92. Cytidine deaminase, EC 3.5.4.5
   Cytidine + H+ + H2O → Ammonium + Uridine  (cytosol)
   Genes: cdd [WP_006087443_1]

93. Cytidine kinase (GTP), EC 2.7.1.48
   Cytidine + GTP → CMP + GDP + H+  (cytosol)
   Genes: udk [WP_006081926_1]

94. 5'-nucleotidase (CMP), EC 3.1.3.91
   CMP + H2O → Cytidine + Phosphate  (periplasm)
   Genes: ushA [WP_006086184_1]

95. 5'-nucleotidase (dTMP), EC 3.1.3.89
   DTMP + H2O → Phosphate + Thymidine  (periplasm)
   Genes: ushA [WP_006086184_1]

96. 5'-nucleotidase (dAMP), EC 3.1.3.89
   DAMP + H2O → Deoxyadenosine + Phosphate  (periplasm)
   Genes: ushA [WP_006086184_1]

97. 5'-nucleotidase (AMP), EC 3.1.3.5
   AMP + H2O → Adenosine + Phosphate  (cytosol)
   Genes: ushA [WP_006086184_1] or SBAL678_RS39270 [WP_012197405_1] or surE [WP_012197443_1]

98. Adenosine deaminase, EC 3.5.4.4
   Adenosine + H+ + H2O → Inosine + Ammonium  (cytosol)
   Genes: add [WP_012197884_1]

99. Adenosine kinase, EC 2.7.1.74
   Adenosine + ATP → ADP + AMP + H+  (cytosol)
   Genes: adk [WP_006082054_1]

100. 5'-nucleotidase (AMP), EC 3.1.3.5
   AMP + H2O → Adenosine + Phosphate  (periplasm)
   Genes: ushA [WP_006086184_1]

101. 5'-nucleotidase (dGMP), EC 3.1.3.89
   DGMP + H2O → Deoxyguanosine + Phosphate  (periplasm)
   Genes: ushA [WP_006086184_1]

102. 5'-nucleotidase (GMP), EC 3.1.3.5
   GMP + H2O → Guanosine + Phosphate  (periplasm)
   Genes: ushA [WP_006086184_1]

103. Nucleoside-triphosphatase (GTP), EC 3.6.5.6
   GTP + H2O → GDP + H+ + Phosphate  (cytosol)
   Genes: rsgA [WP_006080042_1]

104. Nucleoside triphosphate pyrophosphorylase (gtp), EC 3.6.1.8
   GTP + H2O → GMP + H+ + Diphosphate  (cytosol)
   Genes: mutT [WP_006084373_1] or mazG [WP_012197446_1]

105. Nucleoside triphosphate pyrophosphorylase (atp), EC 3.6.1.8
   ATP + H2O → AMP + H+ + Diphosphate  (cytosol)
   Genes: mazG [WP_012197446_1]

106. Nucleoside triphosphate tripolyhydrolase
   GTP + H2O → Guanosine + Inorganic triphosphate  (cytosol)
   Genes: SBAL678_RS34305 [WP_012197104_1]

107. Ribonucleoside-diphosphate reductase (ADP), EC 1.17.4.1
   ADP + Reduced thioredoxin → DADP + H2O + Oxidized thioredoxin  (cytosol)
   Genes: trxA [WP_006083360_1] or (nrdB [WP_006081731_1] and nrdA [WP_006086770_1]) or (nrdB [WP_006081731_1] and trxA [WP_006083360_1] and nrdA [WP_006086770_1]) or (nrdB [WP_006081731_1] and SBAL678_RS36685 [WP_006086213_1] and nrdA [WP_006086770_1]) or (nrdB [WP_006081731_1] and SBAL678_RS33170 [WP_006086408_1] and nrdA [WP_006086770_1])

108. Deoxyadenylate kinase, EC 2.7.4.3
   ATP + DAMP ⇌ ADP + DADP  (cytosol)
   Genes: adk [WP_006082054_1] or SBAL678_RS29650 [WP_006085040_1]

109. Nucleoside-diphosphate kinase (ATP:dADP), EC 2.7.4.6
   ATP + DADP ⇌ ADP + DATP  (cytosol)
   Genes: ndk [WP_006081848_1] or adk [WP_006082054_1]

110. DATP amine hydrolysis (spontaneous)
   DATP + H+ + H2O → DITP + Ammonium  (cytosol)
   Genes: none (spontaneous)

111. Nucleoside triphosphate pyrophosphorylase (ditp), EC 3.6.1.66
   DITP + H2O → DIMP + H+ + Diphosphate  (cytosol)
   Genes: rdgB [WP_006085707_1]

112. 5'-nucleotidase (dIMP)
   DIMP + H2O → Deoxyinosine + Phosphate  (cytosol)
   Genes: yfbR [WP_006087181_1] or surE [WP_012197443_1]

113. Nucleoside triphosphate pyrophosphorylase (datp), EC 3.6.1.19
   DATP + H2O → DAMP + H+ + Diphosphate  (cytosol)
   Genes: mazG [WP_012197446_1]

114. 5'-nucleotidase (dAMP), EC 3.1.3.89
   DAMP + H2O → Deoxyadenosine + Phosphate  (cytosol)
   Genes: ushA [WP_006086184_1] or yfbR [WP_006087181_1] or SBAL678_RS39270 [WP_012197405_1] or surE [WP_012197443_1]

115. Deoxyadenosine deaminase, EC 3.5.4.4
   Deoxyadenosine + H+ + H2O → Deoxyinosine + Ammonium  (cytosol)
   Genes: add [WP_012197884_1]

116. Ribonucleoside-diphosphate reductase (GDP), EC 1.17.4.1
   GDP + Reduced thioredoxin → DGDP + H2O + Oxidized thioredoxin  (cytosol)
   Genes: trxA [WP_006083360_1] or (nrdB [WP_006081731_1] and nrdA [WP_006086770_1]) or (nrdB [WP_006081731_1] and trxA [WP_006083360_1] and nrdA [WP_006086770_1]) or (nrdB [WP_006081731_1] and SBAL678_RS36685 [WP_006086213_1] and nrdA [WP_006086770_1]) or (nrdB [WP_006081731_1] and SBAL678_RS33170 [WP_006086408_1] and nrdA [WP_006086770_1])

117. Deoxyguanylate kinase (dGMP:ATP), EC 2.7.4.8
   ATP + DGMP ⇌ ADP + DGDP  (cytosol)
   Genes: gmk [WP_006079843_1]

118. Nucleoside-diphosphate kinase (ATP:dGDP), EC 2.7.4.6
   ATP + DGDP ⇌ ADP + DGTP  (cytosol)
   Genes: ndk [WP_006081848_1] or adk [WP_006082054_1]

119. Nucleoside triphosphate pyrophosphorylase (dgtp), EC 3.6.1.19
   DGTP + H2O → DGMP + H+ + Diphosphate  (cytosol)
   Genes: mutT [WP_006084373_1] or mazG [WP_012197446_1]

120. 5'-nucleotidase (dGMP), EC 3.1.3.89
   DGMP + H2O → Deoxyguanosine + Phosphate  (cytosol)
   Genes: ushA [WP_006086184_1] or yfbR [WP_006087181_1] or SBAL678_RS39270 [WP_012197405_1] or surE [WP_012197443_1]

121. Nucleoside triphosphate tripolyhydrolase, EC 3.1.5.1
   DGTP + H2O → Deoxyguanosine + Inorganic triphosphate  (cytosol)
   Genes: SBAL678_RS34305 [WP_012197104_1]

122. Ribonucleoside-diphosphate reductase (UDP), EC 1.17.4.1
   Reduced thioredoxin + UDP → DUDP + H2O + Oxidized thioredoxin  (cytosol)
   Genes: trxA [WP_006083360_1] or (nrdB [WP_006081731_1] and nrdA [WP_006086770_1]) or (nrdB [WP_006081731_1] and trxA [WP_006083360_1] and nrdA [WP_006086770_1]) or (nrdB [WP_006081731_1] and SBAL678_RS36685 [WP_006086213_1] and nrdA [WP_006086770_1]) or (nrdB [WP_006081731_1] and SBAL678_RS33170 [WP_006086408_1] and nrdA [WP_006086770_1])

123. Ribonucleoside triphosphate reductase  ATP, EC 1.17.4.2
   ATP + Reduced thioredoxin → DATP + H2O + Oxidized thioredoxin  (cytosol)
   Genes: nrdD [WP_006087421_1] or SBAL678_RS45450 [WP_012197815_1]

124. Ribonucleoside-triphosphate reductase (ATP) (flavodoxin)
   ATP + Flavodoxin (reduced) - obsolete → DATP + H2O + Flavodoxin (oxidized) - obsolete  (cytosol)
   Genes: (fldA [WP_006081576_1] and nrdD [WP_006087421_1]) or (SBAL678_RS42735 [WP_006080159_1] and fldA [WP_006081576_1] and nrdD [WP_006087421_1] and nrdG [WP_037391580_1])

125. Ribonucleoside-triphosphate reductase (ATP) (flavodoxin)
   ATP + 2 Flavodoxin reduced + 2 H+ → DATP + 2 Flavodoxin semi oxidized + H2O  (cytosol)
   Genes: (fldA [WP_006081576_1] and nrdD [WP_006087421_1]) or (SBAL678_RS42735 [WP_006080159_1] and fldA [WP_006081576_1] and nrdD [WP_006087421_1] and nrdG [WP_037391580_1])

126. Ribonucleoside triphosphate reductase  GTP, EC 1.17.4.2
   GTP + Reduced thioredoxin → DGTP + H2O + Oxidized thioredoxin  (cytosol)
   Genes: nrdD [WP_006087421_1] or SBAL678_RS45450 [WP_012197815_1]

127. Ribonucleoside-triphosphate reductase (GTP) (flavodoxin)
   GTP + Flavodoxin (reduced) - obsolete → DGTP + H2O + Flavodoxin (oxidized) - obsolete  (cytosol)
   Genes: (fldA [WP_006081576_1] and nrdD [WP_006087421_1]) or (SBAL678_RS42735 [WP_006080159_1] and fldA [WP_006081576_1] and nrdD [WP_006087421_1] and nrdG [WP_037391580_1])

128. Ribonucleoside-triphosphate reductase (GTP) (flavodoxin)
   2 Flavodoxin reduced + GTP + 2 H+ → DGTP + 2 Flavodoxin semi oxidized + H2O  (cytosol)
   Genes: (fldA [WP_006081576_1] and nrdD [WP_006087421_1]) or (SBAL678_RS42735 [WP_006080159_1] and fldA [WP_006081576_1] and nrdD [WP_006087421_1] and nrdG [WP_037391580_1])

Subsystem: Nucleotide Salvage Pathway